Sphingolipid metabolism in Botryotinia calthae

Class: Lipid metabolism. Proteins placed by automatic annotation (unreviewed entries).

Member: sphingolipid 4-desaturase (EC 1.14.19.17). Genes: BOTCAL_0674g00030 (A0A4Y8CHI9)
  an N-acylsphinganine + 2 Fe(II)-[cytochrome b5] + O2 + 2 H(+) = an N-acylsphing-4-enine + 2 Fe(III)-[cytochrome b5] + 2 H2O [RHEA:46544]
Other members. Genes: BOTCAL_0082g00020 (A0A4Y8D888), BOTCAL_0014g00490 (A0A4Y8DFR6), BOTCAL_0006g00050 (A0A4Y8DGV1)
